IGKV1D-39: predicted functional interactions
Reactome functional interaction network. Organism: Homo sapiens.

- IGKV1D-39 has a predicted functional interaction (classifier score) with CD79A (0.94), FCRL5 (0.95), IGHA1 (0.96), IGHA2 (0.98), IGHG1 (0.96), IGHG2 (0.97), IGHG3 (0.96), IGHG4 (0.93), IGHJ1 (0.91), IGHM (0.94), IGHV1-18 (0.99), IGHV1-2 (0.98), IGHV1-24 (0.99), IGHV1-3 (0.96), IGHV1-45 (0.96), IGHV1-46 (0.99), IGHV1-58 (0.98), IGHV1-69 (0.98), IGHV1-69D (0.95), IGHV2-26 (0.99), IGHV2-5 (0.99), IGHV2-70 (0.96), IGHV3-11 (0.99), IGHV3-13 (0.97), IGHV3-15 (0.99), IGHV3-20 (0.99), IGHV3-21 (0.99), IGHV3-23 (0.99), IGHV3-30 (0.99), IGHV3-33 (0.99), IGHV3-43 (0.98), IGHV3-48 (0.98), IGHV3-49 (0.99), IGHV3-53 (0.98), IGHV3-64 (0.97), IGHV3-66 (0.98), IGHV3-7 (0.98), IGHV3-72 (0.98), IGHV3-73 (0.98), IGHV3-74 (0.99), IGHV4-28 (0.99), IGHV4-31 (0.98), IGHV4-34 (0.99), IGHV4-39 (0.99), IGHV4-4 (0.97), IGHV4-59 (0.99), IGHV4-61 (0.98), IGHV5-51 (0.99), IGHV6-1 (0.98), IGKC (0.98), IGKV1-12 (0.99), IGKV1-13 (0.94), IGKV1-16 (0.99), IGKV1-17 (0.99), IGKV1-27 (0.99), IGKV1-33 (0.99), IGKV1-39 (0.98), IGKV1-5 (0.99), IGKV1-6 (0.99), IGKV1-8 (0.98), IGKV1-9 (0.99), IGKV1D-12 (0.99), IGKV1D-13 (0.90), IGKV1D-16 (0.98), IGKV1D-17 (0.93), IGKV1D-33 (0.98), IGKV1D-43 (0.94), IGKV1D-8 (0.98), IGKV2-24 (0.98), IGKV2-28 (0.98), IGKV2-30 (0.99), IGKV2D-28 (0.94), IGKV2D-29 (0.95), IGKV2D-30 (0.91), IGKV2D-40 (0.96), IGKV3-11 (0.99), IGKV3-15 (0.99), IGKV3-20 (0.96), IGKV3D-11 (0.99), IGKV3D-15 (0.99), IGKV3D-20 (0.99), IGKV3D-7 (0.91), IGKV4-1 (0.99), IGKV5-2 (0.95), IGKV6-21 (0.97), IGKV6D-21 (0.92), IGLC1 (0.91), IGLC2 (0.96), IGLC3 (0.98), IGLC6 (0.98), IGLC7 (0.94), IGLV1-36 (0.99), IGLV1-40 (0.99), IGLV1-44 (0.99), IGLV1-47 (0.99), IGLV1-51 (0.99), IGLV10-54 (0.90), IGLV2-11 (0.99), IGLV2-14 (0.99), IGLV2-18 (0.98), IGLV2-23 (0.99), IGLV2-8 (0.98), IGLV3-1 (0.99), IGLV3-10 (0.98), IGLV3-12 (0.95), IGLV3-16 (0.95), IGLV3-19 (0.99), IGLV3-21 (0.99), IGLV3-25 (0.99), IGLV3-27 (0.98), IGLV3-9 (0.98), IGLV4-69 (0.98), IGLV5-45 (0.96), IGLV6-57 (0.99), IGLV7-43 (0.98), IGLV7-46 (0.97), IGLV8-61 (0.93), IGLV9-49 (0.95), JCHAIN (0.91).